Organism: Aquimarina brevivitae. Proteins placed by automatic annotation (unreviewed entries).

Sub-pathway: pyridoxine 5'-phosphate from D-erythrose 4-phosphate
Step 3 of 5: phosphoserine transaminase (EC 2.6.1.52). Genes: serC (EV197_2239, A0A4V2F5Q7)
  O-phospho-L-serine + 2-oxoglutarate = 3-phosphooxypyruvate + L-glutamate [RHEA:14329]
  4-(phosphooxy)-L-threonine + 2-oxoglutarate = (R)-3-hydroxy-2-oxo-4-phosphooxybutanoate + L-glutamate [RHEA:16573]
Step 5 of 5: pyridoxine 5'-phosphate synthase (EC 2.6.99.2). Genes: pdxJ (EV197_0024, A0A4Q7PEI0)
  3-amino-2-oxopropyl phosphate + 1-deoxy-D-xylulose 5-phosphate = pyridoxine 5'-phosphate + phosphate + 2 H2O + H(+) [RHEA:15265]

Pathway: pyridoxine 5'-phosphate biosynthesis (cofactor biosynthesis) in Aquimarina brevivitae.
